# Chloroalkane and chloroalkene degradation - Solibacillus silvestris StLB046
KEGG pathway siv00625
Organism: Solibacillus silvestris StLB046 (Prokaryotes > Bacteria > Bacilli > Solibacillus)
Projected from a reference pathway through KEGG orthologs, so not all of it need apply to this organism.
Class: Metabolism > Xenobiotics biodegradation and metabolism

Reactions:
Chloroacetaldehyde => Chloroacetic acid. Chloroacetaldehyde + NAD+ + H2O <=> Chloroacetic acid + NADH + H+ (R05286, EC 1.2.1.3). Catalysed by aldehyde dehydrogenase (NAD+): SSIL_1761, SSIL_1880, SSIL_2519, SSIL_3201.
Chloroacetic acid => Glycolate. Chloroacetic acid + H2O <=> Glycolate + Hydrochloric acid (R05287, EC 3.8.1.2). Catalysed by 2-haloacid dehalogenase: SSIL_0350.
trans-3-Chloro-2-propene-1-ol => trans-3-Chloroallyl aldehyde. trans-3-Chloro-2-propene-1-ol + NAD+ <=> trans-3-Chloroallyl aldehyde + NADH + H+ (R05233, EC 1.1.1.1). Catalysed by S-(hydroxymethyl)glutathione dehydrogenase / alcohol dehydrogenase: SSIL_0160, SSIL_2269, SSIL_2808; alcohol dehydrogenase, propanol-preferring: SSIL_0546.
trans-3-Chloroallyl aldehyde => trans-3-Chloroacrylic acid. trans-3-Chloroallyl aldehyde + H2O <=> trans-3-Chloroacrylic acid + 2 H+ (R05237, EC 1.2.1.3). Catalysed by aldehyde dehydrogenase (NAD+): SSIL_1761, SSIL_1880, SSIL_2519, SSIL_3201.
cis-3-Chloro-2-propene-1-ol => cis-3-Chloroallyl aldehyde. cis-3-Chloro-2-propene-1-ol + NAD+ <=> cis-3-Chloroallyl aldehyde + NADH + H+ (R05234, EC 1.1.1.1). Catalysed by S-(hydroxymethyl)glutathione dehydrogenase / alcohol dehydrogenase: SSIL_0160, SSIL_2269, SSIL_2808; alcohol dehydrogenase, propanol-preferring: SSIL_0546.
cis-3-Chloroallyl aldehyde => cis-3-Chloroacrylic acid. cis-3-Chloroallyl aldehyde + H2O <=> cis-3-Chloroacrylic acid + 2 H+ (R05238, EC 1.2.1.3). Catalysed by aldehyde dehydrogenase (NAD+): SSIL_1761, SSIL_1880, SSIL_2519, SSIL_3201.
